# Solute transport > carrier-mediated transport > APC superfamily > AAAP family > proline transporter (ProT)

Organism: Manihot esculenta
Source: MapMan bin assignment (MapMan store resource 540)

Genes assigned to this bin (2):
- LOC110619253 (proline transporter 2)
- LOC110624966 (proline transporter 2)

Identifier: 24.2.3.4.3
Parent bin: Solute transport > carrier-mediated transport > APC superfamily > AAAP family
